Histidine metabolism in Cobetia crustatorum JO1
Subsystem of EMBL GEMs Cobetia crustatorum JO1, a genome-scale metabolic model of Cobetia crustatorum JO1. It holds 13 reactions and 14 genes.
The model file names no subsystems; reactions are grouped by the subsystem or pathway that their identifiers have in BiGG, VMH, KEGG or MetaCyc, so a group may be only a fragment of its pathway.

reaction | equation | compartment | EC | gene rule | PMID
Phosphoribosylpyrophosphate synthetase | ATP + Alpha-D-Ribose 5-phosphate <-> AMP + H+ + 5-Phospho-alpha-D-ribose 1-diphosphate | cytosol | 2.7.6.1 | WP_035159132.1 | -
ATP phosphoribosyltransferase | ATP + 5-Phospho-alpha-D-ribose 1-diphosphate -> Diphosphate + 1-(5-Phosphoribosyl)-ATP | cytosol | 2.4.2.17 | WP_035159120.1 | -
Phosphoribosyl-ATP pyrophosphatase | H2O + 1-(5-Phosphoribosyl)-ATP -> H+ + Diphosphate + 1-(5-Phosphoribosyl)-AMP | cytosol | 3.6.1.31 | WP_024951275.1 or WP_035158371.1 | -
Phosphoribosyl-AMP cyclohydrolase | H2O + 1-(5-Phosphoribosyl)-AMP -> 1-(5-Phosphoribosyl)-5-[(5-phosphoribosylamino)methylideneamino]imidazole-4-carboxamide | cytosol | 3.5.4.19 | WP_035158371.1 | -
1-(5-phosphoribosyl)-5-[(5-phosphoribosylamino)methylideneamino)imidazole-4-carboxamide isomerase | 1-(5-Phosphoribosyl)-5-[(5-phosphoribosylamino)methylideneamino]imidazole-4-carboxamide <-> 5-[(5-phospho-1-deoxyribulos-1-ylamino)methylideneamino]-1-(5-phosphoribosyl)imidazole-4-carboxamide | cytosol | 5.3.1.16 | - | -
Imidazole-glycerol-3-phosphate synthase | L-Glutamine + 5-[(5-phospho-1-deoxyribulos-1-ylamino)methylideneamino]-1-(5-phosphoribosyl)imidazole-4-carboxamide -> 5-Amino-1-(5-Phospho-D-ribosyl)imidazole-4-carboxamide + D-erythro-1-(Imidazol-4-yl)glycerol 3-phosphate + L-Glutamate + H+ | cytosol | 4.1.3.- | WP_024953059.1 and WP_024953060.1 | -
Imidazoleglycerol-phosphate dehydratase | D-erythro-1-(Imidazol-4-yl)glycerol 3-phosphate -> H2O + 3-(Imidazol-4-yl)-2-oxopropyl phosphate | cytosol | 4.2.1.19 | WP_024953058.1 | -
Histidinol-phosphate transaminase | L-Glutamate + 3-(Imidazol-4-yl)-2-oxopropyl phosphate -> 2-Oxoglutarate + L-Histidinol phosphate | cytosol | 2.6.1.9 | WP_024951500.1 or WP_024953069.1 or WP_051511074.1 | -
Histidinol-phosphatase | H2O + L-Histidinol phosphate -> L-Histidinol + Phosphate | cytosol | 3.1.3.15 | WP_024953306.1 or WP_084487955.1 | -
Histidinol dehydrogenase | H2O + L-Histidinol + 2 NAD+ -> 3 H+ + L-Histidine + 2 NADH | cytosol | 1.1.1.23 | WP_024951326.1 | -
Histidase r | L-Histidine -> Ammonium + Urocanate | cytosol | 4.3.1.3 | WP_024951054.1 | -
Urocanase | H2O + Urocanate -> 4-Imidazolone-5-propanoate | cytosol | 4.2.1.49 | - | -
Imidazolonepropionase | H2O + 4-Imidazolone-5-propanoate -> H+ + N-Formimidoyl-L-glutamate | cytosol | 3.5.2.7 | - | -